# Photosynthesis > calvin cycle > sedoheptulose-1,7-bisphosphatase

Organism: Beta vulgaris
Source: MapMan bin assignment (PLAZA 5.0)

Genes assigned to this bin (1):
- EL10Ac2g04782

Identifier: 1.2.8
Parent bin: Photosynthesis > calvin cycle
